RNA biosynthesis > organelle machinery > RNA polymerase activities > plastid-encoded RNA polymerase (PEP) complex > core components > core component RpoA
Chenopodium quinoa, MapMan bin assignment (MapMan store resource 546)

Identifier: 15.6.1.2.1.1
Parent bin: RNA biosynthesis > organelle machinery > RNA polymerase activities > plastid-encoded RNA polymerase (PEP) complex > core components

Genes assigned to this bin (1):
- yp_009380162.1
